One subsystem of AGORA2 Klebsiella sp OBRC7, a genome-scale metabolic model of Klebsiella sp OBRC7, version 2.01: 12 reactions and 14 genes.
Reactions are grouped by the subsystem they have in other AGORA2 strains.

- 5-amino-1-(5-phospho-D-ribosyl)imidazole-4-carboxylate + H+ → 5-amino-1-(5-phospho-D-ribosyl)imidazole + CO2 in the cytoplasm. 5aizc decarboxylase (EC 4.1.1.21), encoded by (HMPREF1144_RS09820 and HMPREF1144_RS09815) or HMPREF1144_RS09820 or HMPREF1144_RS09815.
- Adenosine + H2O + H+ → Inosine + Ammonium in the cytoplasm. Adenosine Deaminase (EC 3.5.4.4), encoded by HMPREF1144_RS27935.
- Inosine + phosphate ⇌ Hypoxanthine + alpha-D-Ribose 1-phosphate in the cytoplasm. Purine-Nucleoside Phosphorylase (Inosine) (EC 2.4.2.1, 2.4.2.15), encoded by HMPREF1144_RS30630 or HMPREF1144_RS17030 or HMPREF1144_RS29380.
- Deoxyinosine + phosphate ⇌ 2-Deoxy-D-ribose 1-phosphate + Hypoxanthine in the cytoplasm. Purine-Nucleoside Phosphorylase (Deoxyinosine) (EC 2.4.2.1, 2.4.2.4), encoded by HMPREF1144_RS17030 or HMPREF1144_RS30630 or HMPREF1144_RS29380.
- 2-deoxyadenosine + phosphate ⇌ 2-Deoxy-D-ribose 1-phosphate + Adenine in the cytoplasm. Purine-Nucleoside Phosphorylase (Deoxyadenosine) (EC 2.4.2.1), encoded by HMPREF1144_RS17030 or HMPREF1144_RS30630 or HMPREF1144_RS29380.
- Deoxyguanosine + phosphate ⇌ 2-Deoxy-D-ribose 1-phosphate + Guanine in the cytoplasm. Purine-Nucleoside Phosphorylase (Deoxyguanosine) (EC 2.4.2.1, 2.4.2.4), encoded by HMPREF1144_RS30630 or HMPREF1144_RS17030 or HMPREF1144_RS29380.
- Guanine + H2O + H+ → Ammonium + Xanthine in the cytoplasm. Guanine Deaminase (EC 3.5.4.3), encoded by HMPREF1144_RS16195.
- Diphosphate + Xanthosine 5-phosphate ⇌ 5-Phospho-alpha-D-ribose 1-diphosphate + Xanthine in the cytoplasm. Xanthine phosphoribosyltransferase, reversible (EC 2.4.2.22, 2.4.2.8), encoded by HMPREF1144_RS26790 or HMPREF1144_RS23460.
- H2O + NAD+ + Xanthine → H+ + NADH + Urate in the cytoplasm. Xanthine:NAD+ Oxidoreductase (EC 1.17.1.4), encoded by HMPREF1144_RS05365 and unknown gene and HMPREF1144_RS05360.
- Guanosine + phosphate ⇌ Guanine + alpha-D-Ribose 1-phosphate in the cytoplasm. Purine-Nucleoside Phosphorylase (Guanosine) (EC 2.4.2.1, 2.4.2.15), encoded by HMPREF1144_RS17030 or HMPREF1144_RS30630 or HMPREF1144_RS29380.
- Adenosine + H2O → Adenine + D-ribose in the cytoplasm. adenosine hydrolase (EC 3.2.2.8), encoded by HMPREF1144_RS06025 or HMPREF1144_RS26205.
- H2O + IMP → Inosine + phosphate in the cytoplasm. 5-Nucleotidase (IMP) (EC 3.1.3.5, 3.1.3.99), encoded by HMPREF1144_RS17720.

Genes: HMPREF1144_RS09820, HMPREF1144_RS09815, HMPREF1144_RS27935, HMPREF1144_RS06025, HMPREF1144_RS26205, HMPREF1144_RS16195, HMPREF1144_RS17720, HMPREF1144_RS17030, HMPREF1144_RS30630, HMPREF1144_RS29380, HMPREF1144_RS26790, HMPREF1144_RS23460, HMPREF1144_RS05365, HMPREF1144_RS05360

Subsystem: Purine catabolism